FGF2
Organism: Pan troglodytes
Protein name: Fibroblast growth factor 2

Receptors in cell-cell communication lists:
- CD44: listed by ConnectomeDB2025; inferred from the human pair; PMID 7532176
- CSPG4: listed by ConnectomeDB2025; inferred from the human pair; PMID 23124902
- FGFR1: listed by ConnectomeDB2025; inferred from the human pair; PMID 10950949, 21914781, 24509440
- FGFR2: listed by ConnectomeDB2025; inferred from the human pair; PMID 10950949
- FGFR3: listed by ConnectomeDB2025; inferred from the human pair; PMID 10574949, 21894939
- FGFR4: listed by ConnectomeDB2025; inferred from the human pair; PMID 10950949, 8530375
- FGFRL1: listed by ConnectomeDB2025; inferred from the human pair; PMID 11418238
- GPC4: listed by ConnectomeDB2025; inferred from the human pair; PMID 11066092
- ITGAV: listed by ConnectomeDB2025; inferred from the human pair; PMID 28302677
- ITGB3: listed by ConnectomeDB2025; inferred from the human pair; PMID 28302677
- LYVE1: listed by ConnectomeDB2025; inferred from the human pair; PMID 23264596
- NRP1: listed by ConnectomeDB2025; inferred from the human pair; PMID 15695515
- SDC1: listed by ConnectomeDB2025; inferred from the human pair; PMID 15226297, 16982797
- SDC2: listed by ConnectomeDB2025; inferred from the human pair; PMID 7524669
- SDC3: listed by ConnectomeDB2025; inferred from the human pair; PMID 8344959
- SDC4: listed by ConnectomeDB2025; inferred from the human pair; PMID 15226297, 8621465
- TGFBR3: listed by ConnectomeDB2025; inferred from the human pair; PMID 24216509